Organism: Actinidia chinensis
Source: MapMan bin assignment (PLAZA 5.0)

Genes assigned to this bin (1):
- Actinidia00754

MapMan bin: Protein biosynthesis > organelle machinery > plastidial ribosome > plastidial ribosome-associated proteins > ribosome biogenesis GTPase (RgbA)
Identifier: 17.7.2.3.7
Parent bin: Protein biosynthesis > organelle machinery > plastidial ribosome > plastidial ribosome-associated proteins
